# Atp5mgl3
Organism: Rattus norvegicus (translated from human by orthology)
Evidence: text mining, prediction, high-throughput screens or automatic expansion of pathway diagrams; not curated as such by hand
Identifier: A0A8I6AAI9

Text-mined or predicted regulation:
- Transcription factors without a cited paper, each regulates transcription of Atp5mgl3: Ets1, Fos, Gata2, Gata3, Hnf4a, Tal1, Tfap2c [PAZAR, DoRothEA confidence D]; Kmt2b [ReMap, DoRothEA confidence D]